Organism: Oryza sativa Japonica Group
Source: PlantRegMap

Genes with the motif in their promoter (1112):
ChrUn.fgenesh.gene.20, DCD1, LOC_Os01g03660, LOC_Os01g03770, LOC_Os01g04020, LOC_Os01g04170, LOC_Os01g04600, LOC_Os01g06390, LOC_Os01g06400, LOC_Os01g06454, LOC_Os01g06460, LOC_Os01g08560, LOC_Os01g10670, LOC_Os01g11230, LOC_Os01g11600, LOC_Os01g11800, LOC_Os01g12020, LOC_Os01g12030, LOC_Os01g12870, LOC_Os01g12880, LOC_Os01g13890, LOC_Os01g14270, LOC_Os01g14380, LOC_Os01g14590, LOC_Os01g15300,
LOC_Os01g15530, LOC_Os01g15780, LOC_Os01g15790, LOC_Os01g16110, LOC_Os01g17360, LOC_Os01g18010, LOC_Os01g18650, LOC_Os01g18940, LOC_Os01g19080, LOC_Os01g19130, LOC_Os01g20800, LOC_Os01g20930, LOC_Os01g20980, LOC_Os01g21050, LOC_Os01g21060, LOC_Os01g21780, LOC_Os01g22810, LOC_Os01g24020, LOC_Os01g24720, LOC_Os01g24750, LOC_Os01g25520, LOC_Os01g25540, LOC_Os01g25580, LOC_Os01g27590, LOC_Os01g27710,
LOC_Os01g28680, LOC_Os01g29100, LOC_Os01g29160, LOC_Os01g29820, LOC_Os01g32650, LOC_Os01g33000, LOC_Os01g34230, LOC_Os01g34410, LOC_Os01g34420, LOC_Os01g34500, LOC_Os01g35080, LOC_Os01g36200, LOC_Os01g36530, LOC_Os01g36772, LOC_Os01g36790, LOC_Os01g36840, LOC_Os01g37040, LOC_Os01g37310, LOC_Os01g38550, LOC_Os01g39660, LOC_Os01g40499, LOC_Os01g40520, LOC_Os01g41070, LOC_Os01g41600, LOC_Os01g42110,
LOC_Os01g42480, LOC_Os01g43080, LOC_Os01g43150, LOC_Os01g43160, LOC_Os01g43300, LOC_Os01g43800, LOC_Os01g43860, LOC_Os01g45000, LOC_Os01g45970, LOC_Os01g46410, LOC_Os01g46600, LOC_Os01g46900, LOC_Os01g47420, LOC_Os01g47940, LOC_Os01g49080, LOC_Os01g50230, LOC_Os01g50280, LOC_Os01g50340, LOC_Os01g50640, LOC_Os01g50950, LOC_Os01g51010, LOC_Os01g51230, LOC_Os01g51290, LOC_Os01g51890, LOC_Os01g52370,
LOC_Os01g52930, LOC_Os01g53520, LOC_Os01g53990, LOC_Os01g54750, LOC_Os01g54910, LOC_Os01g55000, LOC_Os01g55070, LOC_Os01g55310, LOC_Os01g56140, LOC_Os01g56420, LOC_Os01g56490, LOC_Os01g56850, LOC_Os01g57510, LOC_Os01g59080, LOC_Os01g59120, LOC_Os01g59720, LOC_Os01g60040, LOC_Os01g60090, LOC_Os01g60480, LOC_Os01g60620, LOC_Os01g61160, LOC_Os01g61400, LOC_Os01g61410, LOC_Os01g61660, LOC_Os01g62480,
LOC_Os01g63330, LOC_Os01g63840, LOC_Os01g63980, LOC_Os01g64060, LOC_Os01g64120, LOC_Os01g64470, LOC_Os01g64530, LOC_Os01g65680, LOC_Os01g65920, LOC_Os01g66130, LOC_Os01g66720, LOC_Os01g66730, LOC_Os01g66740, LOC_Os01g67120, LOC_Os01g67134, LOC_Os01g67870, LOC_Os01g67910, LOC_Os01g67950, LOC_Os01g68610, LOC_Os01g68830, LOC_Os01g69100, LOC_Os01g70390, LOC_Os01g70440, LOC_Os01g71840, LOC_Os01g72970,
LOC_Os01g74140, LOC_Os01g74370, LOC_Os02g01070, LOC_Os02g01210, LOC_Os02g01870, LOC_Os02g02740, LOC_Os02g02860, LOC_Os02g03950, LOC_Os02g04610, LOC_Os02g04725, LOC_Os02g05640, LOC_Os02g05810, LOC_Os02g06040, LOC_Os02g07070, LOC_Os02g07260, LOC_Os02g08200, LOC_Os02g08300, LOC_Os02g09550, LOC_Os02g10050, LOC_Os02g10110, LOC_Os02g11940, LOC_Os02g13320, LOC_Os02g15130, LOC_Os02g17304, LOC_Os02g17400,
LOC_Os02g17520, LOC_Os02g18612, LOC_Os02g18614, LOC_Os02g18770, LOC_Os02g20570, LOC_Os02g21860, LOC_Os02g22070, LOC_Os02g22160, LOC_Os02g22400, LOC_Os02g24560, LOC_Os02g26890, LOC_Os02g26920, LOC_Os02g26940, LOC_Os02g27560, LOC_Os02g27592, LOC_Os02g27790, LOC_Os02g29180, LOC_Os02g31160, LOC_Os02g32410, LOC_Os02g32540, LOC_Os02g33270, LOC_Os02g33500, LOC_Os02g33680, LOC_Os02g33920, LOC_Os02g34570,
LOC_Os02g35640, LOC_Os02g35650, LOC_Os02g35950, LOC_Os02g36390, LOC_Os02g36500, LOC_Os02g36580, LOC_Os02g36680, LOC_Os02g36780, LOC_Os02g36800, LOC_Os02g37540, LOC_Os02g37850, LOC_Os02g38130, LOC_Os02g38140, LOC_Os02g38180, LOC_Os02g39230, LOC_Os02g39790, LOC_Os02g40090, LOC_Os02g41570, LOC_Os02g41954, LOC_Os02g43000, LOC_Os02g43280, LOC_Os02g44140, LOC_Os02g44480, LOC_Os02g44550, LOC_Os02g44820,
LOC_Os02g45450, LOC_Os02g45670, LOC_Os02g46300, LOC_Os02g46690, LOC_Os02g47120, LOC_Os02g47940, LOC_Os02g48122, LOC_Os02g48130, LOC_Os02g48560, LOC_Os02g50650, LOC_Os02g50670, LOC_Os02g50940, LOC_Os02g51130, LOC_Os02g51570, LOC_Os02g51620, LOC_Os02g51640, LOC_Os02g51740, LOC_Os02g51790, LOC_Os02g51910, LOC_Os02g53340, LOC_Os02g53390, LOC_Os02g54570, LOC_Os02g54730, LOC_Os02g54740, LOC_Os02g54830,
LOC_Os02g54910, LOC_Os02g56860, LOC_Os02g56940, LOC_Os02g57924, LOC_Os02g58440, LOC_Os03g01040, LOC_Os03g01080, LOC_Os03g01380, LOC_Os03g01750, LOC_Os03g02300, LOC_Os03g02800, LOC_Os03g04080, LOC_Os03g04150, LOC_Os03g04610, LOC_Os03g04980, LOC_Os03g06260, LOC_Os03g06360, LOC_Os03g06920, LOC_Os03g07150, LOC_Os03g07560, LOC_Os03g07650, LOC_Os03g08660, LOC_Os03g09820, LOC_Os03g10550, LOC_Os03g10780,
LOC_Os03g11490, LOC_Os03g11990, LOC_Os03g12180, LOC_Os03g12190, LOC_Os03g12330, LOC_Os03g12370, LOC_Os03g12990, LOC_Os03g13480, LOC_Os03g13614, LOC_Os03g13900, LOC_Os03g13930, LOC_Os03g15190, LOC_Os03g15200, LOC_Os03g15230, LOC_Os03g15620, LOC_Os03g16320, LOC_Os03g16410, LOC_Os03g16700, LOC_Os03g17070, LOC_Os03g17084, LOC_Os03g17370, LOC_Os03g18070, LOC_Os03g18120, LOC_Os03g18310, LOC_Os03g18340,
LOC_Os03g18940, LOC_Os03g19150, LOC_Os03g19860, LOC_Os03g19870, LOC_Os03g19940, LOC_Os03g20350, LOC_Os03g20530, LOC_Os03g20800, LOC_Os03g21620, LOC_Os03g21650, LOC_Os03g21664, LOC_Os03g22170, LOC_Os03g22270, LOC_Os03g24610, LOC_Os03g25410, LOC_Os03g26280, LOC_Os03g26630, LOC_Os03g26770, LOC_Os03g26850, LOC_Os03g27140, LOC_Os03g27270, LOC_Os03g27340, LOC_Os03g27350, LOC_Os03g27550, LOC_Os03g29690,
LOC_Os03g29730, LOC_Os03g29740, LOC_Os03g31550, LOC_Os03g33328, LOC_Os03g37394, LOC_Os03g37820, LOC_Os03g38230, LOC_Os03g38240, LOC_Os03g40180, LOC_Os03g40970, LOC_Os03g41460, LOC_Os03g42310, LOC_Os03g42720, LOC_Os03g43290, LOC_Os03g43390, LOC_Os03g43950, LOC_Os03g44250, LOC_Os03g44390, LOC_Os03g44400, LOC_Os03g46110, LOC_Os03g47530, LOC_Os03g48660, LOC_Os03g48850, LOC_Os03g49070, LOC_Os03g49400,
LOC_Os03g49600, LOC_Os03g50470, LOC_Os03g51590, LOC_Os03g51680, LOC_Os03g53280, LOC_Os03g54020, LOC_Os03g55810, LOC_Os03g56640, LOC_Os03g56810, LOC_Os03g56960, LOC_Os03g56970, LOC_Os03g57340, LOC_Os03g57450, LOC_Os03g58470, LOC_Os03g58490, LOC_Os03g58510, LOC_Os03g58520, LOC_Os03g58530, LOC_Os03g58920, LOC_Os03g59500, LOC_Os03g59560, LOC_Os03g60910, LOC_Os03g60920, LOC_Os03g61090, LOC_Os03g61360,
LOC_Os03g62220, LOC_Os03g62340, LOC_Os03g63470, LOC_Os03g63560, LOC_Os03g63640, LOC_Os04g03150, LOC_Os04g03550, LOC_Os04g04400, LOC_Os04g05410, LOC_Os04g05530, LOC_Os04g05860, LOC_Os04g05910, LOC_Os04g06170, LOC_Os04g08260, LOC_Os04g08700, LOC_Os04g09330, LOC_Os04g09360, LOC_Os04g09870, LOC_Os04g09940, LOC_Os04g10260, LOC_Os04g13350, LOC_Os04g14110, LOC_Os04g14470, LOC_Os04g15880, LOC_Os04g18130,
LOC_Os04g18140, LOC_Os04g19500, LOC_Os04g20350, LOC_Os04g21100, LOC_Os04g21680, LOC_Os04g21810, LOC_Os04g22680, LOC_Os04g24190, LOC_Os04g24630, LOC_Os04g24840, LOC_Os04g25080, LOC_Os04g25280, LOC_Os04g25660, LOC_Os04g25820, LOC_Os04g26841, LOC_Os04g26890, LOC_Os04g28660, LOC_Os04g28990, LOC_Os04g29440, LOC_Os04g30410, LOC_Os04g31000, LOC_Os04g31530, LOC_Os04g31860, LOC_Os04g32290, LOC_Os04g33110,
LOC_Os04g33115, LOC_Os04g34000, LOC_Os04g34976, LOC_Os04g35100, LOC_Os04g35160, LOC_Os04g35410, LOC_Os04g36660, LOC_Os04g37680, LOC_Os04g37930, LOC_Os04g38160, LOC_Os04g38170, LOC_Os04g38980, LOC_Os04g39060, LOC_Os04g39740, LOC_Os04g40600, LOC_Os04g40660, LOC_Os04g40790, LOC_Os04g41000, LOC_Os04g41189, LOC_Os04g41730, LOC_Os04g42090, LOC_Os04g42095, LOC_Os04g42270, LOC_Os04g42720, LOC_Os04g43440,
LOC_Os04g44820, LOC_Os04g45360, LOC_Os04g46550, LOC_Os04g47140, LOC_Os04g47240, LOC_Os04g47480, LOC_Os04g47780, LOC_Os04g48230, LOC_Os04g48280, LOC_Os04g48484, LOC_Os04g48510, LOC_Os04g49570, LOC_Os04g50840, LOC_Os04g50890, LOC_Os04g52670, LOC_Os04g52870, LOC_Os04g53200, LOC_Os04g53810, LOC_Os04g53930, LOC_Os04g54440, LOC_Os04g54740, LOC_Os04g54830, LOC_Os04g55930, LOC_Os04g56580, LOC_Os04g56590,
LOC_Os04g57160, LOC_Os04g57230, LOC_Os04g57550, LOC_Os04g57710, LOC_Os04g57770, LOC_Os04g57950, LOC_Os04g58240, LOC_Os04g59420, LOC_Os05g01400, LOC_Os05g02080, LOC_Os05g02230, LOC_Os05g02370, LOC_Os05g02490, LOC_Os05g02540, LOC_Os05g02760, LOC_Os05g02780, LOC_Os05g03120, LOC_Os05g03730, LOC_Os05g04040, LOC_Os05g04870, LOC_Os05g05130, LOC_Os05g05480, LOC_Os05g05710, LOC_Os05g07590, LOC_Os05g07690,
LOC_Os05g09480, LOC_Os05g09520, LOC_Os05g09680, LOC_Os05g10330, LOC_Os05g10850, LOC_Os05g12770, LOC_Os05g14360, LOC_Os05g15360, LOC_Os05g16200, LOC_Os05g16610, LOC_Os05g17050, LOC_Os05g17849, LOC_Os05g19390, LOC_Os05g20010, LOC_Os05g20090, LOC_Os05g21080, LOC_Os05g22980, LOC_Os05g23190, LOC_Os05g23520, LOC_Os05g23550, LOC_Os05g24650, LOC_Os05g24840, LOC_Os05g25370, LOC_Os05g25930, LOC_Os05g26026,
LOC_Os05g26049, LOC_Os05g27749, LOC_Os05g28800, LOC_Os05g28900, LOC_Os05g28920, LOC_Os05g31160, LOC_Os05g31280, LOC_Os05g32020, LOC_Os05g32320, LOC_Os05g32390, LOC_Os05g33110, LOC_Os05g33320, LOC_Os05g33420, LOC_Os05g33440, LOC_Os05g33660, LOC_Os05g33810, LOC_Os05g34170, LOC_Os05g34830, LOC_Os05g35420, LOC_Os05g36300, LOC_Os05g37140, LOC_Os05g37300, LOC_Os05g37370, LOC_Os05g38630, LOC_Os05g39610,
LOC_Os05g39700, LOC_Os05g39730, LOC_Os05g39990, LOC_Os05g40750, LOC_Os05g41590, LOC_Os05g41820, LOC_Os05g42350, LOC_Os05g44290, LOC_Os05g44780, LOC_Os05g45370, LOC_Os05g45500, LOC_Os05g45620, LOC_Os05g46350, LOC_Os05g49010, LOC_Os05g49120, LOC_Os05g49160, LOC_Os05g49480, LOC_Os05g49570, LOC_Os05g49730, LOC_Os05g49840, LOC_Os05g50654, LOC_Os05g51680, LOC_Os06g01420, LOC_Os06g01750, LOC_Os06g02900,
LOC_Os06g05272, LOC_Os06g05860, LOC_Os06g05950, LOC_Os06g07500, LOC_Os06g07570, LOC_Os06g08730, LOC_Os06g08970, LOC_Os06g09240, LOC_Os06g09280, LOC_Os06g09470, LOC_Os06g10370, LOC_Os06g11280, LOC_Os06g11450, LOC_Os06g11710, LOC_Os06g11730, LOC_Os06g12200, LOC_Os06g12290, LOC_Os06g12560, LOC_Os06g12660, LOC_Os06g12920, LOC_Os06g14470, LOC_Os06g15210, LOC_Os06g15510, LOC_Os06g15540, LOC_Os06g16000,
LOC_Os06g16310, LOC_Os06g17285, LOC_Os06g17590, LOC_Os06g18860, LOC_Os06g19390, LOC_Os06g20190, LOC_Os06g20870, LOC_Os06g21180, LOC_Os06g21880, LOC_Os06g23180, LOC_Os06g23350, LOC_Os06g25270, LOC_Os06g25720, LOC_Os06g25930, LOC_Os06g25990, LOC_Os06g29130, LOC_Os06g29210, LOC_Os06g30440, LOC_Os06g30650, LOC_Os06g30770, LOC_Os06g30870, LOC_Os06g31340, LOC_Os06g33240, LOC_Os06g33460, LOC_Os06g36250,
LOC_Os06g37610, LOC_Os06g37790, LOC_Os06g38360, LOC_Os06g39260, LOC_Os06g39660, LOC_Os06g39780, LOC_Os06g40130, LOC_Os06g40700, LOC_Os06g41300, LOC_Os06g41890, LOC_Os06g42060, LOC_Os06g42220, LOC_Os06g42620, LOC_Os06g42940, LOC_Os06g43800, LOC_Os06g43850, LOC_Os06g43890, LOC_Os06g43910, LOC_Os06g44250, LOC_Os06g44380, LOC_Os06g44590, LOC_Os06g44790, LOC_Os06g45140, LOC_Os06g45220, LOC_Os06g45720,
LOC_Os06g46940, LOC_Os06g47330, LOC_Os06g47800, LOC_Os06g49350, LOC_Os06g49510, LOC_Os06g50220, LOC_Os06g50460, LOC_Os06g50620, LOC_Os06g51530, LOC_Os07g01170, LOC_Os07g02720, LOC_Os07g03740, LOC_Os07g04220, LOC_Os07g04470, LOC_Os07g04500, LOC_Os07g04780, LOC_Os07g05310, LOC_Os07g05500, LOC_Os07g06080, LOC_Os07g07340, LOC_Os07g07540, LOC_Os07g07580, LOC_Os07g09130, LOC_Os07g09730, LOC_Os07g09840,
LOC_Os07g09980, LOC_Os07g10120, LOC_Os07g11560, LOC_Os07g12610, LOC_Os07g12630, LOC_Os07g13140, LOC_Os07g13430, LOC_Os07g14580, LOC_Os07g14620, LOC_Os07g15190, LOC_Os07g15540, LOC_Os07g15800, LOC_Os07g16960, LOC_Os07g17040, LOC_Os07g17060, LOC_Os07g17220, LOC_Os07g17330, LOC_Os07g17900, LOC_Os07g20200, LOC_Os07g20710, LOC_Os07g23300, LOC_Os07g23580, LOC_Os07g23790, LOC_Os07g25980, LOC_Os07g26820,
LOC_Os07g26890, LOC_Os07g26940, LOC_Os07g27470, LOC_Os07g29110, LOC_Os07g29180, LOC_Os07g31010, LOC_Os07g31380, LOC_Os07g31830, LOC_Os07g31900, LOC_Os07g32310, LOC_Os07g32530, LOC_Os07g33000, LOC_Os07g33250, LOC_Os07g33280, LOC_Os07g33370, LOC_Os07g33520, LOC_Os07g33570, LOC_Os07g35720, LOC_Os07g35840, LOC_Os07g36240, LOC_Os07g36680, LOC_Os07g36810, LOC_Os07g38010, LOC_Os07g38130, LOC_Os07g38664,
LOC_Os07g39620, LOC_Os07g39720, LOC_Os07g39980, LOC_Os07g40030, LOC_Os07g40070, LOC_Os07g41080, LOC_Os07g41590, LOC_Os07g41740, LOC_Os07g42420, LOC_Os07g42550, LOC_Os07g42890, LOC_Os07g43390, LOC_Os07g43510, LOC_Os07g43530, LOC_Os07g43750, LOC_Os07g43900, LOC_Os07g46410, LOC_Os07g46450, LOC_Os07g47790, LOC_Os07g48070, LOC_Os07g48910, LOC_Os08g01100, LOC_Os08g02250, LOC_Os08g03100, LOC_Os08g03280,
LOC_Os08g03320, LOC_Os08g03579, LOC_Os08g03840, LOC_Os08g03870, LOC_Os08g04010, LOC_Os08g04370, LOC_Os08g04750, LOC_Os08g06570, LOC_Os08g07630, LOC_Os08g09680, LOC_Os08g10500, LOC_Os08g10612, LOC_Os08g11050, LOC_Os08g13640, LOC_Os08g14310, LOC_Os08g15120, LOC_Os08g16300, LOC_Os08g16950, LOC_Os08g17000, LOC_Os08g17350, LOC_Os08g17630, LOC_Os08g17680, LOC_Os08g17880, LOC_Os08g18060, LOC_Os08g19200,
LOC_Os08g19740, LOC_Os08g19820, LOC_Os08g20160, LOC_Os08g20350, LOC_Os08g20390, LOC_Os08g21200, LOC_Os08g21869, LOC_Os08g23300, LOC_Os08g23920, LOC_Os08g23930, LOC_Os08g24940, LOC_Os08g25560, LOC_Os08g25690, LOC_Os08g26875, LOC_Os08g27010, LOC_Os08g27100, LOC_Os08g27340, LOC_Os08g28660, LOC_Os08g29390, LOC_Os08g29480, LOC_Os08g30580, LOC_Os08g31210, LOC_Os08g31940, LOC_Os08g32310, LOC_Os08g32340,
LOC_Os08g33560, LOC_Os08g33700, LOC_Os08g33850, LOC_Os08g34190, LOC_Os08g35390, LOC_Os08g35590, LOC_Os08g35770, LOC_Os08g35810, LOC_Os08g35960, LOC_Os08g35970, LOC_Os08g36590, LOC_Os08g37360, LOC_Os08g37370, LOC_Os08g37560, LOC_Os08g38360, LOC_Os08g38730, LOC_Os08g38950, LOC_Os08g39380, LOC_Os08g40860, LOC_Os08g40960, LOC_Os08g43550, LOC_Os08g44580, LOC_Os08g44650, LOC_Os08g44660, LOC_Os08g44950,
LOC_Os09g02240, LOC_Os09g02470, LOC_Os09g02580, LOC_Os09g06550, LOC_Os09g07520, LOC_Os09g07560, LOC_Os09g08254, LOC_Os09g08410, LOC_Os09g09780, LOC_Os09g10201, LOC_Os09g10360, LOC_Os09g10810, LOC_Os09g10900, LOC_Os09g10930, LOC_Os09g11410, LOC_Os09g11570, LOC_Os09g13690, LOC_Os09g14260, LOC_Os09g15639, LOC_Os09g15650, LOC_Os09g15660, LOC_Os09g16420, LOC_Os09g16990, LOC_Os09g17180, LOC_Os09g17700,
LOC_Os09g18420, LOC_Os09g19300, LOC_Os09g19380, LOC_Os09g19830, LOC_Os09g19850, LOC_Os09g20600, LOC_Os09g20790, LOC_Os09g23730, LOC_Os09g24910, LOC_Os09g25490, LOC_Os09g25570, LOC_Os09g25760, LOC_Os09g27980, LOC_Os09g28354, LOC_Os09g28420, LOC_Os09g28580, LOC_Os09g28940, LOC_Os09g29070, LOC_Os09g29330, LOC_Os09g29680, LOC_Os09g29750, LOC_Os09g29760, LOC_Os09g29940, LOC_Os09g31494, LOC_Os09g32240,
LOC_Os09g32250, LOC_Os09g32890, LOC_Os09g33750, LOC_Os09g33876, LOC_Os09g33992, LOC_Os09g34000, LOC_Os09g34240, LOC_Os09g34910, LOC_Os09g35770, LOC_Os09g35930, LOC_Os09g36190, LOC_Os09g36220, LOC_Os09g36350, LOC_Os09g36640, LOC_Os09g37530, LOC_Os09g37760, LOC_Os09g38390, LOC_Os09g38540, LOC_Os09g38730, LOC_Os09g39300, LOC_Os09g39770, LOC_Os10g03560, LOC_Os10g05900, LOC_Os10g06090, LOC_Os10g08920,
LOC_Os10g09290, LOC_Os10g09800, LOC_Os10g10530, LOC_Os10g11384, LOC_Os10g12300, LOC_Os10g14011, LOC_Os10g14960, LOC_Os10g15360, LOC_Os10g16860, LOC_Os10g20170, LOC_Os10g20220, LOC_Os10g20510, LOC_Os10g21160, LOC_Os10g21360, LOC_Os10g21540, LOC_Os10g21790, LOC_Os10g22362, LOC_Os10g22680, LOC_Os10g22700, LOC_Os10g24000, LOC_Os10g24640, LOC_Os10g24840, LOC_Os10g25300, LOC_Os10g25360, LOC_Os10g26680,
LOC_Os10g27320, LOC_Os10g28520, LOC_Os10g28830, LOC_Os10g29170, LOC_Os10g29460, LOC_Os10g29750, LOC_Os10g31350, LOC_Os10g32090, LOC_Os10g33290, LOC_Os10g33350, LOC_Os10g33800, LOC_Os10g33840, LOC_Os10g34330, LOC_Os10g34840, LOC_Os10g35220, LOC_Os10g35444, LOC_Os10g35800, LOC_Os10g36830, LOC_Os10g37670, LOC_Os10g39489, LOC_Os10g39530, LOC_Os10g39680, LOC_Os10g39700, LOC_Os10g39930, LOC_Os10g40790,
LOC_Os10g40820, LOC_Os10g41100, LOC_Os10g41170, LOC_Os10g41730, LOC_Os10g42100, LOC_Os10g42196, LOC_Os10g42390, LOC_Os11g01154, LOC_Os11g01350, LOC_Os11g01610, LOC_Os11g01760, LOC_Os11g02320, LOC_Os11g03600, LOC_Os11g03880, LOC_Os11g04210, LOC_Os11g05300, LOC_Os11g06310, LOC_Os11g07912, LOC_Os11g09190, LOC_Os11g09410, LOC_Os11g09470, LOC_Os11g09610, LOC_Os11g09660, LOC_Os11g09780, LOC_Os11g10060,
LOC_Os11g10550, LOC_Os11g11180, LOC_Os11g11200, LOC_Os11g11460, LOC_Os11g11660, LOC_Os11g12050, LOC_Os11g12330, LOC_Os11g13420, LOC_Os11g13710, LOC_Os11g13850, LOC_Os11g14300, LOC_Os11g14820, LOC_Os11g15200, LOC_Os11g15240, LOC_Os11g17290, LOC_Os11g19680, LOC_Os11g19710, LOC_Os11g19764, LOC_Os11g20760, LOC_Os11g23030, LOC_Os11g28780, LOC_Os11g28860, LOC_Os11g29190, LOC_Os11g29380, LOC_Os11g29780,
LOC_Os11g29810, LOC_Os11g31420, LOC_Os11g32560, LOC_Os11g32640, LOC_Os11g32780, LOC_Os11g32810, LOC_Os11g33330, LOC_Os11g34080, LOC_Os11g34120, LOC_Os11g34410, LOC_Os11g34600, LOC_Os11g34640, LOC_Os11g34960, LOC_Os11g35060, LOC_Os11g35890, LOC_Os11g37460, LOC_Os11g39240, LOC_Os11g39270, LOC_Os11g41090, LOC_Os11g41210, LOC_Os11g41740, LOC_Os11g42040, LOC_Os11g42310, LOC_Os11g42580, LOC_Os11g42770,
LOC_Os11g43920, LOC_Os11g44440, LOC_Os11g45110, LOC_Os11g45170, LOC_Os11g46920, LOC_Os12g01990, LOC_Os12g02280, LOC_Os12g03450, LOC_Os12g03690, LOC_Os12g04990, LOC_Os12g05290, LOC_Os12g05510, LOC_Os12g05655, LOC_Os12g05660, LOC_Os12g05820, LOC_Os12g06060, LOC_Os12g06520, LOC_Os12g07110, LOC_Os12g07190, LOC_Os12g08130, LOC_Os12g09020, LOC_Os12g11420, LOC_Os12g11760, LOC_Os12g12150, LOC_Os12g12620,
LOC_Os12g12710, LOC_Os12g13170, LOC_Os12g13610, LOC_Os12g15250, LOC_Os12g15670, LOC_Os12g15700, LOC_Os12g16440, LOC_Os12g16890, LOC_Os12g17030, LOC_Os12g17540, LOC_Os12g18010, LOC_Os12g18410, LOC_Os12g18750, LOC_Os12g18770, LOC_Os12g18990, LOC_Os12g19130, LOC_Os12g19260, LOC_Os12g19381, LOC_Os12g19760, LOC_Os12g20144, LOC_Os12g20260, LOC_Os12g21730, LOC_Os12g21734, LOC_Os12g21860, LOC_Os12g21920,
LOC_Os12g22020, LOC_Os12g23150, LOC_Os12g23890, LOC_Os12g24500, LOC_Os12g24980, LOC_Os12g25280, LOC_Os12g25400, LOC_Os12g27050, LOC_Os12g27680, LOC_Os12g28640, LOC_Os12g28820, LOC_Os12g29690, LOC_Os12g29710, LOC_Os12g32650, LOC_Os12g33160, LOC_Os12g33250, LOC_Os12g33415, LOC_Os12g34510, LOC_Os12g35550, LOC_Os12g35620, LOC_Os12g35700, LOC_Os12g36420, LOC_Os12g36760, LOC_Os12g36790, LOC_Os12g37419,
LOC_Os12g39200, LOC_Os12g39430, LOC_Os12g40510, LOC_Os12g42044, LOC_Os12g42060, LOC_Os12g42310, LOC_Os12g42590, LOC_Os12g42750, LOC_Os12g42940, LOC_Os12g44040, LOC_Os12g44350, NSHB1

Regulon: LOC_Os11g45530 targets
